Organism: Solanum tuberosum
Source: MapMan bin assignment (PLAZA 5.0)

Pyruvate transaminase (4):
LOC102596238, LOC102597871, LOC102599962, PGSC0003DMG400024281

Succinate formation (1):
- LOC102597977 (succinate-semialdehyde dehydrogenase, mitochondrial)

Formation (2):
- LOC102584035 (glyoxylate/succinic semialdehyde reductase 2, chloroplastic)
- LOC102599245 (glyoxylate/succinic semialdehyde reductase 1)

MapMan bin: Amino acid metabolism > degradation > gamma-aminobutyrate (GABA)
Identifier: 4.2.2
Parent bin: Amino acid metabolism > degradation
Child terms with annotated genes: Amino acid metabolism > degradation > gamma-aminobutyrate (GABA) > gamma-aminobutyric acid pyruvate transaminase (4); Amino acid metabolism > degradation > gamma-aminobutyrate (GABA) > succinate formation (1); Amino acid metabolism > degradation > gamma-aminobutyrate (GABA) > gamma-hydroxybutyrate formation (2)
